Pathway: O-Antigen nucleotide sugar biosynthesis - Roseburia faecis
KEGG pathway rfc00541
Organism: Roseburia faecis (Prokaryotes > Bacteria > Clostridia > Roseburia)
Genes are placed on KEGG's reference pathway by orthology. The organism may not use every step.
Class: Metabolism > Glycan biosynthesis and metabolism

## dTDP-L-Rha biosynthesis, Glc-1P => dTDP-L-Rha (module M00793, complete in this genome)
(1) D-Glucose 1-phosphate => dTDP-glucose. dTTP + D-Glucose 1-phosphate <=> Diphosphate + dTDP-glucose (R02328, EC 2.7.7.24). Catalysed by glucose-1-phosphate thymidylyltransferase: rfbA (ACIRUI_13315).
(2) dTDP-glucose => dTDP-4-oxo-6-deoxy-D-glucose. dTDP-glucose <=> dTDP-4-oxo-6-deoxy-D-glucose + H2O (R06513, EC 4.2.1.46). Catalysed by dTDP-glucose 4,6-dehydratase: rfbB (ACIRUI_13305).
(3) dTDP-4-oxo-6-deoxy-D-glucose <=> dTDP-4-dehydro-beta-L-rhamnose (R06514, EC 5.1.3.13). Catalysed by dTDP-4-dehydrorhamnose 3,5-epimerase: rfbC (ACIRUI_13320).
(4) dTDP-4-dehydro-beta-L-rhamnose => dTDP-L-rhamnose. dTDP-L-rhamnose + NADP+ <=> dTDP-4-dehydro-beta-L-rhamnose + NADPH + H+ (R02777, EC 1.1.1.133). Catalysed by dTDP-4-dehydrorhamnose reductase: rfbD (ACIRUI_13310).

## CDP-Abe biosynthesis, Glc-1P => CDP-Abe (module M01030, partly present)
(1) D-Glucose 1-phosphate <=> CDP-glucose. CTP + D-Glucose 1-phosphate <=> Diphosphate + CDP-glucose (R00956, EC 2.7.7.33). Catalysed by glucose-1-phosphate cytidylyltransferase: ACIRUI_13615, rfbF (ACIRUI_13625).
(2) CDP-glucose => CDP-4-dehydro-6-deoxy-D-glucose. CDP-glucose <=> CDP-4-dehydro-6-deoxy-D-glucose + H2O (R02426, EC 4.2.1.45). Catalysed by CDP-glucose 4,6-dehydratase: rfbG (ACIRUI_13620).
(3) CDP-4-dehydro-6-deoxy-D-glucose => CDP-4-dehydro-3,6-dideoxy-D-glucose. CDP-4-dehydro-3,6-dideoxy-D-glucose + NAD+ + H2O <=> CDP-4-dehydro-6-deoxy-D-glucose + NADH + H+ (R03391, EC 1.17.1.1). Catalysed by CDP-4-dehydro-6-deoxyglucose reductase, E1: rfbH (ACIRUI_13630). Alternatively: CDP-4-dehydro-3,6-dideoxy-D-glucose + NADP+ + H2O <=> CDP-4-dehydro-6-deoxy-D-glucose + NADPH + H+ (R03392, EC 1.17.1.1). Catalysed by CDP-4-dehydro-6-deoxyglucose reductase, E1: rfbH.
(4) CDP-4-dehydro-3,6-dideoxy-D-glucose => CDP-abequose. Reaction R08711. No gene is listed for this step.

## Further reactions
* 2,4-Diacetamido-2,4,6-trideoxy-D-mannopyranose => N,N'-Diacetyllegionaminate. 2,4-Diacetamido-2,4,6-trideoxy-D-mannopyranose + Phosphoenolpyruvate + H2O <=> N,N'-Diacetyllegionaminate + Orthophosphate (R10304, EC 2.5.1.101). Catalysed by N,N'-diacetyllegionaminate synthase: neuB (ACIRUI_13655).

## Modules complete in this genome
* dTDP-L-Rha biosynthesis, Glc-1P => dTDP-L-Rha (M00793)
